Urate degradation in Noviherbaspirillum denitrificans

Class: Purine metabolism. Proteins placed by automatic annotation (unreviewed entries).

Sub-pathway: (S)-allantoin from urate
Step 3 of 3: 2-oxo-4-hydroxy-4-carboxy-5-ureidoimidazoline decarboxylase (EC 4.1.1.97). Genes: AYR66_19100 (A0A254TF43)
  5-hydroxy-2-oxo-4-ureido-2,5-dihydro-1H-imidazole-5-carboxylate + H(+) = (S)-allantoin + CO2 [RHEA:26301]

Not placed at a step:
Other members. Genes: AYR66_17145 (A0A254TFJ3)
